Fatty acid beta-oxidation in Geomesophilobacter sediminis

Class: Lipid metabolism. Proteins placed by automatic annotation (unreviewed entries).

Member: 3-hydroxyacyl-CoA dehydrogenase (EC 1.1.1.35). Genes: JFN93_04115 (A0A8J7LXX6)
  a (3S)-3-hydroxyacyl-CoA + NAD(+) = a 3-oxoacyl-CoA + NADH + H(+) [RHEA:22432]
